Organism: Pseudodesulfovibrio mercurii. Proteins placed by automatic annotation (unreviewed entries).

Sub-pathway: CO(2) and NH(3) from urea (urease route)
Step 1 of 1: urease (EC 3.5.1.5). Genes: ureA (DND132_1432, F0JE31), ureB (DND132_1433, F0JE32), ureC (DND132_1434, F0JE33)
  urea + 2 H2O + H(+) = hydrogencarbonate + 2 NH4(+) [RHEA:20557]

Pathway: urea degradation (nitrogen metabolism) in Pseudodesulfovibrio mercurii.
